Heparin biosynthesis in Acanthaster planci

Class: Glycan metabolism. Proteins placed by automatic annotation (unreviewed entries).

Member: heparosan-N-sulfate-glucuronate 5-epimerase (EC 5.1.3.17). Genes: LOC110979098 (A0A8B7YAR9)
  [heparosan-N-sulfate](n) = [heparan-N-sulfate](n) [RHEA:20197]
Other members. Genes: LOC110987357 (A0A8B7ZKZ6)
